Organism: Gimesia maris CA11, genome GCF_007747015.1 (Planctomycetota); 6 of 9 orthologous groups of one pathway present.

- UbiA, 4-hydroxybenzoate polyprenyltransferase (COG0382; EC 2.5.1.39): CA11_RS03875 (WP_002644253.1, 299 aa), CA11_RS23965 (WP_154901094.1, 287 aa)
- UbiD, 3-polyprenyl-4-hydroxybenzoate decarboxylase catalytic subunit (COG0043; EC 4.1.1.98): CA11_RS04845 (WP_154897714.1, 609 aa), CA11_RS05025 (WP_197998263.1, 493 aa)
- UbiX, 3-polyprenyl-4-hydroxybenzoate decarboxylase partner subunit (COG0163; EC 2.5.1.129): CA11_RS05035 (WP_002646413.1, 230 aa)
- UbiH, 2-polyprenyl-6-methoxyphenol hydroxylase (COG0654; EC 1.14.13.240): CA11_RS00285 (WP_154897115.1, 379 aa), CA11_RS08030 (WP_002647809.1, 425 aa), CA11_RS15400 (WP_063825446.1, 390 aa), CA11_RS17995 (WP_197998074.1, 546 aa)
- AarF, Probable protein kinase of UbiI (COG0661): CA11_RS22265 (WP_154901810.1, 533 aa)
- UbiG, 2-polyprenyl-6-hydroxyphenol methylase (COG2227; EC 2.1.1.222): CA11_RS06865 (WP_002648577.1, 318 aa), CA11_RS08185 (WP_154898122.1, 293 aa), CA11_RS10475 (WP_154898403.1, 232 aa), CA11_RS11735 (WP_154898582.1, 243 aa), CA11_RS15275 (WP_149302959.1, 549 aa), CA11_RS22225 (WP_002646964.1, 326 aa), CA11_RS24895 (WP_154901198.1, 298 aa)
Not found in this genome: UbiC (COG3161), COQ7 (COG2941), COQ4 (COG5031)

Pathway or system: Ubiquinone biosynthesis.
